Organism: Pararobbsia alpina. Proteins placed by automatic annotation (unreviewed entries).

Sub-pathway: sn-glycerol 3-phosphate from glycerol
Step 1 of 1: glycerol kinase (EC 2.7.1.30). Genes: glpK (LMG28138_00910, A0A6S7B3W9)
  glycerol + ATP = sn-glycerol 3-phosphate + ADP + H(+) [RHEA:21644]

Pathway: glycerol degradation via glycerol kinase pathway (polyol metabolism) in Pararobbsia alpina.
